Selenocompound metabolism - Sporosarcina pasteurii
KEGG pathway spae00450
Organism: Sporosarcina pasteurii (Prokaryotes > Bacteria > Bacilli > Sporosarcina)
The steps and any description are KEGG's general ones. This genome's genes are matched to them by orthology.
Only part of this genome's gene assignments is listed here.
Class: Metabolism > Metabolism of other amino acids

## Reactions
- L-Selenocysteine => L-Alanine + Hydrogen selenide. L-Selenocysteine + Reduced acceptor <=> Hydrogen selenide + L-Alanine + Acceptor (R03599, EC 4.4.1.16). Catalysed by cysteine desulfurase / selenocysteine lyase: E2C16_01225.
- Selenate => Adenylyl selenate. ATP + Selenate <=> Diphosphate + Adenylyl selenate (R04929, EC 2.7.7.4). Catalysed by sulfate adenylyltransferase: E2C16_00220.
- L-Selenocysteine => L-Selenocystathionine. O-Phosphorylhomoserine + L-Selenocysteine <=> L-Selenocystathionine + Orthophosphate (R04944, EC 2.5.1.48). Catalysed by cystathionine gamma-synthase: E2C16_15595.
- L-Selenocystathionine => Selenohomocysteine. L-Selenocystathionine + H2O <=> Selenohomocysteine + Ammonia + Pyruvate (R04941, EC 4.4.1.13). Catalysed by cysteine-S-conjugate beta-lyase: E2C16_01440.
- L-Selenomethionine => Methaneselenol. L-Selenomethionine + H2O <=> Methaneselenol + Ammonia + 2-Oxobutanoate (R04770, EC 4.4.1.11). Catalysed by methionine-gamma-lyase: megL (E2C16_02625).
- L-Selenomethionine => Selenomethionyl-tRNA(Met). ATP + L-Selenomethionine + tRNA(Met) <=> AMP + Diphosphate + Selenomethionyl-tRNA(Met) (R04773, EC 6.1.1.10). Catalysed by methionyl-tRNA synthetase: metG (E2C16_13145).
- L-Selenocysteine => L-Selenocystathionine. O-Succinyl-L-homoserine + L-Selenocysteine <=> L-Selenocystathionine + Succinate (R04946, EC 2.5.1.48). Catalysed by cystathionine gamma-synthase: E2C16_15595.
- Selenite => Hydrogen selenide. Hydrogen selenide + 3 NADP+ + 3 H2O <=> Selenite + 3 NADPH + 5 H+ (R03596, EC 1.8.1.9). Catalysed by thioredoxin reductase (NADPH): trxB (E2C16_00865).
- Methylselenic acid => Methaneselenol. 2 NADPH + 2 H+ + Methylselenic acid <=> 2 NADP+ + 2 H2O + Methaneselenol (R09372, EC 1.8.1.9). Catalysed by thioredoxin reductase (NADPH): trxB.
